Organism: Trifolium pratense

Inferred computationally, by protein orthology, from the curated rice pathway; names of forms and residue numbers follow that pathway's proteins.

Steps:

Step 1. Aromatic-L-amino-acid decarboxylase
Equation: L-Trp => CO2 + tryptamine
Location: cytosol
Enzyme or catalyst: Tryptophan decarboxylase, aromatic-L-amino-acid decarboxylase activity (EC 4.1.1.28)
Where:
  L-Trp = L-tryptophan zwitterion
  Tryptophan decarboxylase = any of Tp57577_TGAC_v2_gene26541, Tp57577_TGAC_v2_gene20080
Leads on, in another pathway, to: Strictosidine synthase; tryptamine+H2O+O2->ammonia+indole acetaldehyde+H2O2; tryptamine+O2+NADPH->N-hydroxyl-tryptamine+H2O+NADP+

Members (2): Tp57577_TGAC_v2_gene20080, Tp57577_TGAC_v2_gene26541

Name of the pathway: Hydroxycinnamic acid serotonin amides biosynthesis
Plant Reactome R-TPR-1119344; GO: obsolete serotonin biosynthetic process from L-tryptophan (GO:0006587)

Parent pathway: Secondary metabolism